Organism: Chenopodium quinoa
Source: MapMan bin assignment (MapMan store resource 546)

Genes assigned to this bin (3):
- aur62011208-ra
- aur62011495-ra
- aur62016310-ra

MapMan bin: Solute transport > primary active transport > VHP PPase family > proton-translocating pyrophosphatase (VHP1)
Identifier: 24.1.4.1
Parent bin: Solute transport > primary active transport > VHP PPase family
